Pathway: Protein export - Cellulomonas wangsupingiae
KEGG pathway cwn03060
Organism: Cellulomonas wangsupingiae (Prokaryotes > Bacteria > Actinomycetota > Cellulomonas)
Genes are placed on KEGG's reference pathway by orthology. The organism may not use every step.
Class: Genetic Information Processing > Folding, sorting and degradation

Genes
- secY (NP075_13705): preprotein translocase subunit SecY [K03076]
- secE (NP075_13930): preprotein translocase subunit SecE [K03073]
- secG (NP075_10155): preprotein translocase subunit SecG [K03075]
- secD (NP075_09395): protein translocase subunit SecD [K03072]
- secF (NP075_09400): protein translocase subunit SecF [K03074]
- yajC (NP075_09390): preprotein translocase subunit YajC [K03210]
- yidC (NP075_19005): membrane protein insertase YidC [K03217]
- secA (NP075_12135): preprotein translocase subunit SecA [K03070; EC 7.4.2.8]
- ffh (NP075_07525): signal recognition particle protein [K03106; EC 3.6.5.4]
- ffs (NP075_16670): signal recognition particle sRNA small type [K01983]
- ftsY (NP075_07505): signal recognition particle-docking protein FtsY [K03110]
- tatA (NP075_09755): twin-arginine translocase TatA/TatE family subunit [K03116]
- tatC (NP075_09760): twin-arginine translocase subunit TatC [K03118]
- lepB (NP075_07560): signal peptidase I [K03100; EC 3.4.21.89]
- lspA (NP075_08200): signal peptidase II [K03101; EC 3.4.23.36]
- NP075_14675: signal peptidase I [K13280; EC 3.4.21.89]
- NP075_18100: signal peptidase I [K13280; EC 3.4.21.89]
- NP075_13725: signal peptidase I [K13280; EC 3.4.21.89]
